Organism: Limnochorda pilosa HC45, genome GCF_001544015.1 (Other_Bacillota); 5 of 8 orthologous groups of one pathway present.

- Pgl, 6-phosphogluconolactonase (COG0363; EC 3.1.1.31): LIP_RS05935 (WP_068135595.1, 252 aa)
  6-phospho-D-glucono-1,5-lactone + H2O = 6-phospho-D-gluconate + H(+)
- Rpe, Ribulose-5-phosphate 3-epimerase (COG0036; EC 5.1.3.1): LIP_RS07405 (WP_082726600.1, 221 aa)
  D-ribulose 5-phosphate = D-xylulose 5-phosphate
- RpiB, Ribose 5-phosphate isomerase B (COG0698; EC 5.3.1.6): LIP_RS09715 (WP_068137472.1, 151 aa), LIP_RS18110 (WP_198409571.1, 320 aa)
  aldehydo-D-ribose 5-phosphate = D-ribulose 5-phosphate
- TktA, Transketolase (COG0021; EC 2.2.1.1): LIP_RS00825 (WP_068133053.1, 670 aa)
  D-sedoheptulose 7-phosphate + D-glyceraldehyde 3-phosphate = aldehydo-D-ribose 5-phosphate + D-xylulose 5-phosphate
- TalB, Transaldolase (COG0176; EC 2.2.1.2): LIP_RS02055 (WP_068133682.1, 221 aa), LIP_RS09210 (WP_068137185.1, 215 aa)
  D-sedoheptulose 7-phosphate + D-glyceraldehyde 3-phosphate = D-erythrose 4-phosphate + beta-D-fructose 6-phosphate
Not found in this genome: Zwf (COG0364), Gnd (COG0362), RpiA (COG0120)

Pathway or system: Pentose phosphate pathway.
